# Bradi2g50540 targets

Organism: Brachypodium distachyon
Source: PlantRegMap
Method: promoter scan with the factor's binding motif, no further support

Genes with the motif in their promoter (1296):
Bradi5g15261, Bradi2g27987, Bradi4g12720, Bradi2g27755, Bradi2g23440, Bradi1g73860, Bradi3g52470, Bradi3g35537, Bradi1g29077, Bradi2g43080, Bradi1g45311, Bradi2g56850, Bradi2g07740, Bradi5g10955, Bradi1g31027, Bradi1g13440, Bradi4g28040, Bradi1g20085, Bradi1g59580, Bradi1g38350, Bradi3g22215, Bradi2g44852, Bradi2g37480, Bradi1g57222, Bradi1g60160,
Bradi1g00970, Bradi4g43690, Bradi1g68820, Bradi3g60687, Bradi2g52826, Bradi5g22510, Bradi5g07700, Bradi2g13730, Bradi5g09810, Bradi1g03483, Bradi2g53140, Bradi2g45620, Bradi2g09360, Bradi2g08634, Bradi2g43020, Bradi4g42098, Bradi3g34910, Bradi3g13467, Bradi4g21731, Bradi3g03040, Bradi4g19670, Bradi2g34620, Bradi3g39840, Bradi2g02760, Bradi5g08874,
Bradi3g03400, Bradi4g16193, Bradi1g13080, Bradi4g06087, Bradi3g28115, Bradi1g74570, Bradi4g05380, Bradi2g38400, Bradi4g07145, Bradi1g58317, Bradi2g21444, Bradi3g09087, Bradi4g28810, Bradi2g53023, Bradi1g71735, Bradi1g23570, Bradi1g26810, Bradi2g28380, Bradi1g54200, Bradi5g14180, Bradi1g44100, Bradi4g27090, Bradi1g12783, Bradi2g12247, Bradi4g35916,
Bradi4g37820, Bradi4g43965, Bradi2g41941, Bradi5g20315, Bradi4g02450, Bradi3g22010, Bradi4g20770, Bradi5g00770, Bradi3g37850, Bradi3g05226, Bradi3g37385, Bradi2g23300, Bradi5g17260, Bradi1g04860, Bradi1g51650, Bradi2g57640, Bradi1g03150, Bradi1g14420, Bradi4g03863, Bradi3g45230, Bradi4g05973, Bradi3g02580, Bradi3g02590, Bradi2g25920, Bradi3g42627,
Bradi3g09730, Bradi3g44341, Bradi3g28605, Bradi2g22250, Bradi1g32521, Bradi2g02240, Bradi1g51730, Bradi1g68020, Bradi3g45164, Bradi4g22548, Bradi2g26650, Bradi5g19610, Bradi3g50310, Bradi1g49245, Bradi2g03530, Bradi1g59840, Bradi3g51394, Bradi2g47410, Bradi4g04627, Bradi2g48521, Bradi4g42290, Bradi1g23370, Bradi1g17116, Bradi4g25497, Bradi5g13416,
Bradi1g66266, Bradi1g45760, Bradi4g17390, Bradi2g14510, Bradi5g02330, Bradi2g18137, Bradi1g04460, Bradi3g06840, Bradi2g05580, Bradi5g23591, Bradi4g27730, Bradi3g10660, Bradi1g61979, Bradi3g45810, Bradi1g74330, Bradi3g00476, Bradi4g09520, Bradi1g22370, Bradi4g25494, Bradi3g10480, Bradi4g28500, Bradi2g24967, Bradi4g06427, Bradi3g02270, Bradi4g34170,
Bradi3g10380, Bradi3g21240, Bradi2g49610, Bradi1g48400, Bradi3g56380, Bradi5g25947, Bradi4g07665, Bradi1g46160, Bradi5g02520, Bradi1g03220, Bradi2g31565, Bradi2g38010, Bradi1g56685, Bradi4g35465, Bradi3g12950, Bradi1g08217, Bradi4g25810, Bradi3g17842, Bradi3g42037, Bradi3g05380, Bradi3g61024, Bradi2g61750, Bradi3g46780, Bradi4g06080, Bradi5g01193,
Bradi1g14940, Bradi4g14635, Bradi3g54800, Bradi3g04440, Bradi5g06167, Bradi2g05790, Bradi5g10787, Bradi1g61360, Bradi1g08790, Bradi5g17980, Bradi1g30140, Bradi1g05037, Bradi1g72200, Bradi1g46110, Bradi1g70600, Bradi3g29210, Bradi1g30767, Bradi2g62660, Bradi3g32560, Bradi1g13930, Bradi1g65977, Bradi4g19557, Bradi3g07630, Bradi3g27917, Bradi1g78630,
Bradi1g76670, Bradi1g50780, Bradi4g08533, Bradi4g06270, Bradi3g52367, Bradi3g38350, Bradi1g14186, Bradi3g47505, Bradi5g05921, Bradi1g15670, Bradi4g04504, Bradi1g77047, Bradi4g21680, Bradi2g26710, Bradi1g44800, Bradi3g01894, Bradi4g29650, Bradi2g44851, Bradi4g14125, Bradi4g31590, Bradi3g25665, Bradi3g05270, Bradi3g48720, Bradi1g00460, Bradi3g39510,
Bradi1g33270, Bradi1g47387, Bradi3g40330, Bradi5g19727, Bradi1g10370, Bradi1g64487, Bradi3g14730, Bradi4g01180, Bradi1g21831, Bradi1g28586, Bradi1g34980, Bradi1g21430, Bradi4g03470, Bradi2g61450, Bradi2g62690, Bradi1g36410, Bradi1g13190, Bradi2g53000, Bradi1g02180, Bradi5g16390, Bradi5g26000, Bradi4g36477, Bradi2g08160, Bradi4g36507, Bradi3g26377,
Bradi1g03956, Bradi2g62560, Bradi2g04151, Bradi1g68010, Bradi2g24186, Bradi2g35870, Bradi2g43843, Bradi5g03830, Bradi2g62790, Bradi4g38550, Bradi4g09815, Bradi2g18730, Bradi1g74910, Bradi2g25327, Bradi3g08060, Bradi3g17815, Bradi1g22995, Bradi1g12727, Bradi3g39440, Bradi1g74590, Bradi4g10008, Bradi1g14480, Bradi3g17722, Bradi4g16467, Bradi2g26756,
Bradi4g32340, Bradi4g07790, Bradi3g49930, Bradi4g25946, Bradi4g38560, Bradi4g37350, Bradi3g07947, Bradi3g43286, Bradi5g14860, Bradi2g52437, Bradi4g13697, Bradi2g50450, Bradi4g35800, Bradi1g58820, Bradi4g05440, Bradi1g65440, Bradi5g16900, Bradi1g54050, Bradi1g05460, Bradi4g43800, Bradi3g44491, Bradi5g24693, Bradi4g39090, Bradi5g15410, Bradi3g22930,
Bradi3g35790, Bradi4g06950, Bradi1g02630, Bradi2g11195, Bradi4g44634, Bradi3g26890, Bradi4g24131, Bradi3g02960, Bradi4g20671, Bradi4g19080, Bradi4g09457, Bradi5g03100, Bradi4g29400, Bradi1g62130, Bradi1g48316, Bradi5g02560, Bradi2g39530, Bradi2g37191, Bradi3g46557, Bradi1g70190, Bradi5g01616, Bradi1g48800, Bradi1g28901, Bradi3g06271, Bradi5g10033,
Bradi1g59390, Bradi1g64430, Bradi4g24555, Bradi3g40600, Bradi3g08470, Bradi2g43720, Bradi5g13000, Bradi1g37304, Bradi3g36770, Bradi1g77150, Bradi2g47103, Bradi3g04240, Bradi5g10117, Bradi5g03171, Bradi5g21140, Bradi2g59770, Bradi2g51010, Bradi3g47170, Bradi3g18810, Bradi3g19550, Bradi2g07284, Bradi3g02150, Bradi3g52727, Bradi2g59057, Bradi3g42884,
Bradi3g01220, Bradi2g19560, Bradi1g57715, Bradi3g02520, Bradi2g45730, Bradi1g26360, Bradi3g40060, Bradi2g24260, Bradi4g01207, Bradi3g12660, Bradi4g05870, Bradi3g50450, Bradi3g51230, Bradi1g43520, Bradi3g60306, Bradi3g60740, Bradi3g12030, Bradi1g65020, Bradi4g22166, Bradi3g05060, Bradi5g16150, Bradi1g44207, Bradi1g72980, Bradi1g29457, Bradi1g72430,
Bradi1g56837, Bradi1g52500, Bradi2g46320, Bradi5g12336, Bradi1g41695, Bradi2g22921, Bradi1g77920, Bradi1g23040, Bradi1g08403, Bradi1g14730, Bradi1g51817, Bradi1g44387, Bradi4g09880, Bradi4g01920, Bradi4g34250, Bradi3g25380, Bradi2g37961, Bradi4g40680, Bradi2g57473, Bradi3g54470, Bradi4g14105, Bradi2g15610, Bradi4g44370, Bradi1g70480, Bradi1g33347,
Bradi2g09102, Bradi3g17460, Bradi1g13971, Bradi4g14795, Bradi5g25840, Bradi2g37881, Bradi3g37696, Bradi5g21430, Bradi3g36777, Bradi1g73915, Bradi1g01760, Bradi4g40020, Bradi3g06980, Bradi3g57657, Bradi2g52476, Bradi5g14035, Bradi2g50532, Bradi2g27300, Bradi5g01823, Bradi3g14360, Bradi3g10286, Bradi1g42620, Bradi1g08010, Bradi4g08830, Bradi2g43210,
Bradi4g07650, Bradi1g25690, Bradi1g59280, Bradi1g13322, Bradi3g30763, Bradi3g00407, Bradi3g42600, Bradi5g03715, Bradi1g28990, Bradi5g01010, Bradi3g47240, Bradi5g03730, Bradi5g24412, Bradi1g46570, Bradi3g43195, Bradi5g26380, Bradi4g01860, Bradi2g36497, Bradi3g09030, Bradi3g18390, Bradi1g62755, Bradi3g30721, Bradi4g37797, Bradi4g25860, Bradi1g61897,
Bradi1g23700, Bradi4g12657, Bradi4g22637, Bradi5g17840, Bradi1g35751, Bradi1g53140, Bradi3g15816, Bradi1g69360, Bradi2g59171, Bradi3g04590, Bradi2g37240, Bradi1g78151, Bradi4g16870, Bradi4g16885, Bradi4g07320, Bradi5g19680, Bradi1g61010, Bradi3g56110, Bradi2g26500, Bradi1g36467, Bradi2g15670, Bradi1g55185, Bradi2g13660, Bradi3g00370, Bradi3g12570,
Bradi5g03977, Bradi1g01240, Bradi1g23910, Bradi3g15390, Bradi1g60600, Bradi2g39115, Bradi1g37540, Bradi3g20160, Bradi4g34131, Bradi5g01462, Bradi5g25531, Bradi2g18580, Bradi4g33920, Bradi4g37830, Bradi2g13137, Bradi5g09056, Bradi1g59700, Bradi5g00925, Bradi5g04080, Bradi4g20900, Bradi5g10935, Bradi4g06690, Bradi3g15405, Bradi2g22450, Bradi4g22651,
Bradi5g24250, Bradi2g41730, Bradi2g20490, Bradi2g07900, Bradi3g42877, Bradi1g66960, Bradi3g57486, Bradi4g13950, Bradi1g30117, Bradi4g44880, Bradi1g59951, Bradi3g26870, Bradi4g25490, Bradi3g53730, Bradi3g38174, Bradi1g55540, Bradi1g67410, Bradi2g23535, Bradi1g50270, Bradi5g17970, Bradi1g23824, Bradi5g03350, Bradi1g51140, Bradi5g16425, Bradi3g13440,
Bradi1g32500, Bradi2g61420, Bradi4g01161, Bradi1g70307, Bradi5g14360, Bradi3g26910, Bradi4g10970, Bradi1g69860, Bradi4g23687, Bradi2g51430, Bradi3g58750, Bradi2g03090, Bradi1g18860, Bradi4g13583, Bradi5g10140, Bradi1g74882, Bradi5g07230, Bradi1g28320, Bradi2g32560, Bradi1g37920, Bradi1g12250, Bradi4g29200, Bradi3g43831, Bradi3g35320, Bradi5g12205,
Bradi1g36800, Bradi1g21330, Bradi1g71020, Bradi1g26240, Bradi1g23683, Bradi1g12560, Bradi3g46530, Bradi2g59240, Bradi4g24583, Bradi2g55760, Bradi4g26840, Bradi1g44380, Bradi2g37135, Bradi4g38290, Bradi2g27760, Bradi4g25530, Bradi2g33670, Bradi4g30510, Bradi1g60692, Bradi1g32645, Bradi3g48290, Bradi1g71830, Bradi4g01100, Bradi1g25600, Bradi3g05820,
Bradi1g06500, Bradi4g17046, Bradi4g31710, Bradi1g44075, Bradi1g37860, Bradi1g70840, Bradi4g43820, Bradi1g41740, Bradi1g34300, Bradi4g43420, Bradi1g48050, Bradi1g77650, Bradi1g31695, Bradi1g47310, Bradi1g47000, Bradi2g58415, Bradi1g28560, Bradi2g27750, Bradi2g32660, Bradi2g20460, Bradi3g50470, Bradi3g04860, Bradi5g11300, Bradi2g57795, Bradi2g09540,
Bradi5g27610, Bradi1g29503, Bradi4g17917, Bradi2g16873, Bradi3g38030, Bradi1g53862, Bradi2g23331, Bradi4g29942, Bradi5g23174, Bradi3g16065, Bradi2g16010, Bradi1g34825, Bradi1g04010, Bradi4g40560, Bradi1g19920, Bradi5g21400, Bradi3g36174, Bradi4g33810, Bradi4g10675, Bradi1g69170, Bradi3g37690, Bradi4g42422, Bradi4g15710, Bradi1g22553, Bradi1g59120,
Bradi2g08707, Bradi3g09967, Bradi1g55530, Bradi5g27710, Bradi4g05640, Bradi4g25441, Bradi1g16060, Bradi4g32110, Bradi1g66480, Bradi1g14510, Bradi2g13297, Bradi3g14907, Bradi1g31950, Bradi3g08110, Bradi2g09880, Bradi3g22820, Bradi1g67240, Bradi3g29122, Bradi2g30841, Bradi3g22495, Bradi1g68540, Bradi4g14820, Bradi1g01460, Bradi3g07090, Bradi4g27820,
Bradi3g15530, Bradi4g05734, Bradi1g66761, Bradi2g60880, Bradi1g39282, Bradi2g40060, Bradi5g09640, Bradi4g36690, Bradi1g67555, Bradi2g49740, Bradi2g10950, Bradi1g47240, Bradi1g17500, Bradi4g22510, Bradi4g20140, Bradi1g22680, Bradi3g50457, Bradi2g05720, Bradi1g77812, Bradi3g09736, Bradi3g05280, Bradi2g41807, Bradi3g38560, Bradi3g44596, Bradi1g47232,
Bradi2g13450, Bradi1g31486, Bradi2g19367, Bradi2g16785, Bradi3g08240, Bradi3g15306, Bradi2g26083, Bradi3g40320, Bradi2g34660, Bradi4g00410, Bradi4g08380, Bradi2g53530, Bradi3g43320, Bradi1g09615, Bradi1g08500, Bradi4g31330, Bradi2g09211, Bradi3g56600, Bradi3g41780, Bradi2g30580, Bradi3g20207, Bradi5g10268, Bradi3g34835, Bradi4g26176, Bradi2g60870,
Bradi3g06107, Bradi1g61497, Bradi4g42011, Bradi4g13940, Bradi4g10510, Bradi1g14770, Bradi1g23851, Bradi2g14981, Bradi2g55340, Bradi1g47743, Bradi3g13497, Bradi1g35780, Bradi3g03270, Bradi3g30000, Bradi3g46820, Bradi2g13856, Bradi1g03200, Bradi1g31940, Bradi3g34961, Bradi3g39550, Bradi2g54150, Bradi2g59510, Bradi3g43390, Bradi3g38797, Bradi4g45327,
Bradi5g04777, Bradi5g13975, Bradi3g37073, Bradi2g51200, Bradi1g67365, Bradi1g49680, Bradi2g09400, Bradi1g04500, Bradi3g17802, Bradi4g17850, Bradi3g43192, Bradi1g20055, Bradi4g26173, Bradi4g34180, Bradi3g20020, Bradi1g63500, Bradi3g16560, Bradi3g20090, Bradi3g22480, Bradi4g29707, Bradi1g57328, Bradi1g08380, Bradi3g48850, Bradi4g27334, Bradi1g17070,
Bradi2g61010, Bradi1g10840, Bradi1g24635, Bradi3g03280, Bradi4g04870, Bradi1g56950, Bradi4g27799, Bradi4g07740, Bradi3g06870, Bradi2g57530, Bradi3g32384, Bradi5g00961, Bradi3g46922, Bradi2g54290, Bradi3g23800, Bradi1g56590, Bradi3g16400, Bradi2g17030, Bradi3g54553, Bradi1g24680, Bradi1g66227, Bradi3g43587, Bradi1g09950, Bradi2g17100, Bradi5g15337,
Bradi3g22403, Bradi1g78255, Bradi3g43440, Bradi1g12010, Bradi5g08626, Bradi3g11990, Bradi1g04490, Bradi3g15084, Bradi1g11757, Bradi2g38440, Bradi2g07096, Bradi2g14860, Bradi2g42820, Bradi2g21812, Bradi1g22340, Bradi1g47226, Bradi2g31430, Bradi2g27263, Bradi4g40287, Bradi3g03120, Bradi4g09886, Bradi5g16067, Bradi4g03742, Bradi4g09970, Bradi3g03020,
Bradi2g36360, Bradi2g42310, Bradi1g12064, Bradi5g06903, Bradi3g10422, Bradi2g49330, Bradi5g10470, Bradi3g51850, Bradi4g08187, Bradi3g45570, Bradi2g51210, Bradi1g31820, Bradi1g55822, Bradi2g47183, Bradi1g45080, Bradi4g04880, Bradi2g39517, Bradi2g36250, Bradi1g70252, Bradi3g21747, Bradi1g62770, Bradi3g19560, Bradi2g16695, Bradi1g09120, Bradi1g25737,
Bradi3g58715, Bradi3g07660, Bradi4g26270, Bradi1g28650, Bradi3g00500, Bradi2g09800, Bradi4g07957, Bradi1g35150, Bradi3g56840, Bradi3g44230, Bradi1g68471, Bradi5g01310, Bradi1g15800, Bradi2g31200, Bradi4g40690, Bradi2g48960, Bradi1g42680, Bradi4g38173, Bradi1g32642, Bradi4g40700, Bradi4g41634, Bradi5g13597, Bradi2g16770, Bradi3g19933, Bradi4g29150,
Bradi4g00335, Bradi4g23910, Bradi4g38730, Bradi3g27492, Bradi1g52530, Bradi4g09257, Bradi1g44340, Bradi4g44621, Bradi3g28730, Bradi4g10710, Bradi1g18250, Bradi4g26200, Bradi1g56606, Bradi3g56587, Bradi2g14400, Bradi1g67939, Bradi1g28200, Bradi1g28060, Bradi3g24746, Bradi1g20770, Bradi4g41540, Bradi1g63530, Bradi3g36550, Bradi1g68220, Bradi1g44160,
Bradi1g64226, Bradi4g41850, Bradi1g05322, Bradi1g55330, Bradi2g30485, Bradi5g12840, Bradi1g19370, Bradi2g31240, Bradi4g32850, Bradi4g16607, Bradi4g14118, Bradi1g28110, Bradi5g08156, Bradi2g33210, Bradi2g36297, Bradi1g48477, Bradi4g42110, Bradi5g00274, Bradi2g42100, Bradi4g06160, Bradi1g08020, Bradi2g37860, Bradi3g12870, Bradi5g25390, Bradi1g02755,
Bradi5g08250, Bradi5g14250, Bradi1g26743, Bradi3g13533, Bradi2g18200, Bradi4g16133, Bradi2g02755, Bradi1g28940, Bradi2g52683, Bradi4g21811, Bradi4g33490, Bradi3g54247, Bradi5g03516, Bradi4g11857, Bradi2g60450, Bradi2g36635, Bradi3g15160, Bradi1g51420, Bradi1g63990, Bradi4g17203, Bradi3g22682, Bradi1g44630, Bradi3g59141, Bradi1g29850, Bradi4g21092,
Bradi4g13917, Bradi5g24542, Bradi2g21432, Bradi1g51010, Bradi3g07988, Bradi3g34227, Bradi3g45290, Bradi1g46891, Bradi5g13335, Bradi1g57310, Bradi4g39762, Bradi2g06530, Bradi2g01041, Bradi1g11397, Bradi3g58130, Bradi4g07840, Bradi2g54600, Bradi1g21022, Bradi2g17170, Bradi1g39621, Bradi3g39467, Bradi4g34840, Bradi1g43590, Bradi3g04620, Bradi3g43965,
Bradi3g06780, Bradi3g10067, Bradi4g33460, Bradi2g34120, Bradi1g20720, Bradi2g00980, Bradi2g31480, Bradi3g18950, Bradi3g43855, Bradi3g41330, Bradi4g33610, Bradi1g62450, Bradi5g10892, Bradi2g02380, Bradi5g08235, Bradi1g29390, Bradi3g11004, Bradi1g71620, Bradi3g15638, Bradi1g42560, Bradi3g13560, Bradi5g23320, Bradi4g07190, Bradi5g11190, Bradi2g44377,
Bradi1g49070, Bradi1g57173, Bradi1g45985, Bradi2g57270, Bradi4g41750, Bradi5g22466, Bradi1g70920, Bradi2g22119, Bradi1g46843, Bradi4g12895, Bradi4g07040, Bradi3g47510, Bradi3g55230, Bradi1g13290, Bradi1g63006, Bradi2g39487, Bradi1g38740, Bradi1g68927, Bradi3g40770, Bradi2g10200, Bradi4g30570, Bradi1g76880, Bradi2g43062, Bradi2g51331, Bradi3g52970,
Bradi1g30350, Bradi4g41332, Bradi3g17942, Bradi4g41373, Bradi2g47650, Bradi3g48766, Bradi4g36070, Bradi3g17893, Bradi1g30370, Bradi2g57370, Bradi1g66380, Bradi4g10920, Bradi1g18335, Bradi4g06250, Bradi2g17879, Bradi3g17630, Bradi2g42147, Bradi3g48410, Bradi3g06280, Bradi1g32810, Bradi4g44630, Bradi4g18840, Bradi4g25650, Bradi1g38380, Bradi4g23140,
Bradi1g46910, Bradi1g48960, Bradi1g13995, Bradi4g26470, Bradi2g10990, Bradi2g00710, Bradi2g20546, Bradi4g42580, Bradi3g03450, Bradi2g08170, Bradi2g56180, Bradi4g05540, Bradi2g09930, Bradi1g50960, Bradi5g25637, Bradi3g03753, Bradi4g45120, Bradi1g21366, Bradi2g23761, Bradi2g56422, Bradi1g67740, Bradi1g43097, Bradi3g13850, Bradi4g40627, Bradi1g12856,
Bradi4g29852, Bradi1g68320, Bradi1g58070, Bradi5g14235, Bradi1g71800, Bradi5g23964, Bradi3g30420, Bradi4g04810, Bradi2g32833, Bradi1g38360, Bradi1g32650, Bradi3g03192, Bradi3g53810, Bradi4g19159, Bradi3g10777, Bradi1g31680, Bradi2g15450, Bradi5g02112, Bradi5g01327, Bradi3g33616, Bradi2g00540, Bradi2g47453, Bradi3g40733, Bradi1g02750, Bradi4g36530,
Bradi3g21200, Bradi3g34070, Bradi2g08187, Bradi4g04132, Bradi4g42950, Bradi3g16820, Bradi2g13461, Bradi4g32120, Bradi4g29430, Bradi2g17380, Bradi4g31530, Bradi1g60642, Bradi4g21961, Bradi4g02963, Bradi2g51917, Bradi3g54511, Bradi1g22460, Bradi3g42180, Bradi1g37639, Bradi4g34690, Bradi2g58989, Bradi1g30661, Bradi5g22130, Bradi4g42470, Bradi3g35120,
Bradi1g57322, Bradi1g61210, Bradi1g51660, Bradi1g20500, Bradi3g46650, Bradi3g27970, Bradi2g26660, Bradi1g27000, Bradi1g43607, Bradi3g16590, Bradi1g28120, Bradi1g34100, Bradi1g47229, Bradi1g33210, Bradi2g26850, Bradi3g44197, Bradi3g50820, Bradi3g08520, Bradi5g13660, Bradi3g46270, Bradi4g03713, Bradi4g16617, Bradi1g64580, Bradi1g03290, Bradi3g32251,
Bradi1g32792, Bradi1g45297, Bradi3g19130, Bradi4g37280, Bradi5g21360, Bradi2g00783, Bradi5g00447, Bradi1g26850, Bradi1g33266, Bradi1g08870, Bradi4g22163, Bradi5g26040, Bradi2g26647, Bradi3g40510, Bradi1g12050, Bradi1g04180, Bradi1g27558, Bradi5g19605, Bradi1g33230, Bradi1g53890, Bradi2g39690, Bradi4g16327, Bradi3g46210, Bradi1g50860, Bradi2g08287,
Bradi4g37866, Bradi4g07160, Bradi4g43740, Bradi2g20260, Bradi3g23961, Bradi5g04860, Bradi1g45900, Bradi1g19810, Bradi1g68025, Bradi3g17357, Bradi2g44600, Bradi3g13910, Bradi2g07860, Bradi1g09600, Bradi4g45037, Bradi1g02830, Bradi5g26812, Bradi3g06460, Bradi5g08515, Bradi3g13110, Bradi2g06080, Bradi4g17890, Bradi3g26275, Bradi2g51050, Bradi2g36330,
Bradi2g21615, Bradi4g28966, Bradi5g00710, Bradi4g26571, Bradi1g69260, Bradi2g43290, Bradi1g33803, Bradi1g42561, Bradi4g01703, Bradi1g08400, Bradi2g43190, Bradi3g34830, Bradi5g00252, Bradi1g78123, Bradi4g18910, Bradi3g29287, Bradi2g48540, Bradi3g34860, Bradi2g09940, Bradi2g22787, Bradi4g05700, Bradi2g17110, Bradi4g07150, Bradi1g55090, Bradi4g05291,
Bradi1g30247, Bradi1g23250, Bradi1g49270, Bradi3g48620, Bradi1g54650, Bradi4g37050, Bradi3g10160, Bradi1g43196, Bradi2g43491, Bradi3g01630, Bradi2g17230, Bradi1g07410, Bradi1g55710, Bradi2g57330, Bradi3g41700, Bradi2g61370, Bradi2g04447, Bradi5g15126, Bradi2g54410, Bradi2g61156, Bradi2g62092, Bradi3g32400, Bradi1g57851, Bradi1g16960, Bradi1g42780,
Bradi2g36173, Bradi1g72030, Bradi2g43580, Bradi1g78763, Bradi4g04800, Bradi4g38690, Bradi3g20424, Bradi3g33850, Bradi5g03300, Bradi3g20103, Bradi5g23956, Bradi4g23352, Bradi2g25040, Bradi4g26910, Bradi3g49220, Bradi2g00900, Bradi4g08480, Bradi1g62500, Bradi1g14492, Bradi5g03934, Bradi5g10940, Bradi3g01860, Bradi1g20395, Bradi2g32607, Bradi3g02540,
Bradi4g16620, Bradi1g38186, Bradi2g47280, Bradi1g15740, Bradi2g16231, Bradi5g07131, Bradi4g05271, Bradi4g35087, Bradi5g17450, Bradi1g12460, Bradi1g04540, Bradi2g18227, Bradi4g22155, Bradi4g22047, Bradi1g36530, Bradi2g58110, Bradi1g53910, Bradi3g46397, Bradi2g10754, Bradi4g09370, Bradi4g35243, Bradi3g21175, Bradi5g27590, Bradi4g31233, Bradi4g37400,
Bradi4g25276, Bradi2g54421, Bradi1g20045, Bradi1g01021, Bradi2g54830, Bradi1g78070, Bradi3g31040, Bradi1g77880, Bradi1g40666, Bradi3g60040, Bradi2g36310, Bradi3g02650, Bradi4g08979, Bradi4g11543, Bradi5g20230, Bradi2g13535, Bradi1g06020, Bradi1g02900, Bradi4g37210, Bradi1g13976, Bradi2g23380
